Organism: Cyanidioschyzon merolae
Source: MapMan bin assignment (Mercator4 X4, Ensembl Plants 39)

Genes assigned to this bin (1):
- CYME_CMH046C (40S ribosomal protein S14)

MapMan bin: Protein biosynthesis > cytosolic ribosome > small subunit (SSU) > SSU proteome > RPS14 component
Identifier: 17.1.2.1.15
Parent bin: Protein biosynthesis > cytosolic ribosome > small subunit (SSU) > SSU proteome
